L-isoleucine biosynthesis in Coffea canephora

Class: Amino-acid biosynthesis. Proteins placed by automatic annotation (unreviewed entries).

Sub-pathway: L-isoleucine from 2-oxobutanoate
Step 1 of 4: acetolactate synthase (EC 2.2.1.6). Genes: GSCOC_T00024503001 (A0A068UFP8)
  2 pyruvate + H(+) = (2S)-2-acetolactate + CO2 [RHEA:25249]
Step 2 of 4: ketol-acid reductoisomerase (NADP(+)) (EC 1.1.1.86); ketol-acid reductoisomerase [NAD(P)(+)] (EC 1.1.1.383). Genes: GSCOC_T00016843001 (A0A068V5X3)
  (2R)-2,3-dihydroxy-3-methylbutanoate + NADP(+) = (2S)-2-acetolactate + NADPH + H(+) [RHEA:22068]
  (2R,3R)-2,3-dihydroxy-3-methylpentanoate + NADP(+) = (S)-2-ethyl-2-hydroxy-3-oxobutanoate + NADPH + H(+) [RHEA:13493]
Step 3 of 4: dihydroxy-acid dehydratase (EC 4.2.1.9). Genes: GSCOC_T00026576001 (A0A068TTN2), GSCOC_T00028729001 (A0A068UMB3)
  (2R)-2,3-dihydroxy-3-methylbutanoate = 3-methyl-2-oxobutanoate + H2O [RHEA:24809]
  (2R,3R)-2,3-dihydroxy-3-methylpentanoate = (S)-3-methyl-2-oxopentanoate + H2O [RHEA:27694]

Not placed at a step:
Other members. Genes: GSCOC_T00017445001 (A0A068U7I2), GSCOC_T00026809001 (A0A068UIQ4)
